Gut microbiome atlas model msp_0320: Pentose phosphate pathway
Organism: unclassified Prevotella (metagenomic species pangenome msp_0320)
17 reactions.
The model file names no subsystems; reactions are grouped by the subsystem or pathway that their identifiers have in BiGG, VMH, KEGG or MetaCyc, so a group may be only a fragment of its pathway.

1. ATP:D-ribose 5-phosphotransferase, EC 2.7.1.15
   ATP + D-Ribose → ADP + ribose-5-phosphate  (cytosol)

2. ATP:D-ribose-5-phosphate pyrophosphotransferase, EC 2.7.6.1
   ATP + ribose-5-phosphate → AMP + PRPP  (cytosol)

3. D-Ribose-5-phosphate ketol-isomerase, EC 5.3.1.6
   ribose-5-phosphate ⇌ D-Ribulose5-phosphate  (cytosol)

4. D-Ribulose-5-phosphate 3-epimerase, EC 5.1.3.1
   D-Ribulose5-phosphate ⇌ D-Xylulose5-phosphate  (cytosol)

5. D-Ribose 1,5-phosphomutase, EC 5.4.2.2, 5.4.2.7
   Ribose 1-phosphate ⇌ ribose-5-phosphate  (cytosol)

6. beta-D-Glucose:NAD+ 1-oxoreductase, EC 1.1.1.47
   NAD + beta-D-Glucose ⇌ NADH + H+ + Gluconolactone  (cytosol)

7. beta-D-Glucose:NADP+ 1-oxoreductase, EC 1.1.1.47
   NADP + beta-D-Glucose ⇌ NADPH + H+ + Gluconolactone  (cytosol)

8. ATP:2-dehydro-3-deoxy-D-gluconate 6-phosphotransferase, EC 2.7.1.45
   ATP + 2-keto-3-deoxygluconate → ADP + 2-Keto-3-deoxy-6-phosphogluconate  (cytosol)

9. 2-dehydro-3-deoxy-D-gluconate-6-phosphate, EC 4.1.2.14
   2-Keto-3-deoxy-6-phosphogluconate ⇌ Pyruvate + Glyceraldehyde3-phosphate  (cytosol)

10. 2-Deoxy-D-ribose-5-phosphate acetaldehyde-lyase, EC 4.1.2.4
   deoxyribose-5-phosphate ⇌ Acetaldehyde + Glyceraldehyde3-phosphate  (cytosol)

11. Sedoheptulose-7-phosphate:D-glyceraldehyde-3-phosphate, EC 2.2.1.1
   Glyceraldehyde3-phosphate + Sedoheptulose7-phosphate → ribose-5-phosphate + D-Xylulose5-phosphate  (cytosol)

12. Sedoheptulose-7-phosphate:D-glyceraldehyde-3-phosphate, EC 2.2.1.2
   Glyceraldehyde3-phosphate + Sedoheptulose7-phosphate ⇌ D-fructose-6-phosphate + D-Erythrose4-phosphate  (cytosol)

13. ATP:D-Gluconate 6-phosphotransferase, EC 2.7.1.12
   ATP + GLCN → ADP + 6-Phospho-D-gluconate  (cytosol)

14. 2-Deoxy-D-ribose 1-phosphate 1,5-phosphomutase, EC 5.4.2.7
   deoxyribose-1-phosphate ⇌ deoxyribose-5-phosphate  (cytosol)

15. Deoxyribokinase, EC 2.7.1.15
   ADP + deoxyribose-5-phosphate ⇌ ATP + Thyminose  (cytosol)

16. D-glucose:ubiquinone oxidoreductase, EC 1.1.5.2
   D-Glucose + Q → Gluconolactone + QH2  (cytosol)

17. glycerate kinase, EC 2.7.1.31
   ATP + Glycerate → ADP + 2-Phospho-D-glycerate  (cytosol)